Organism: Acinetobacter courvalinii. Proteins placed by automatic annotation (unreviewed entries).

Member: diacylglycerol O-acyltransferase (EC 2.3.1.20). Genes: F888_03440 (N9RAG7)
  an acyl-CoA + a 1,2-diacyl-sn-glycerol = a triacyl-sn-glycerol + CoA [RHEA:10868]

Pathway: triacylglycerol biosynthesis (glycerolipid metabolism) in Acinetobacter courvalinii.
